One subsystem of EMBL GEMs Rhodohalobacter halophilus JZ3C29, a genome-scale metabolic model of Rhodohalobacter halophilus JZ3C29: 3 reactions and 3 genes.
The model file names no subsystems; reactions are grouped by the subsystem or pathway that their identifiers have in BiGG, VMH, KEGG or MetaCyc, so a group may be only a fragment of its pathway.

reaction | equation | compartment | EC | gene rule | PMID
Glycolate oxidase | Glycolate + O2 => Glyoxylate + Hydrogen peroxide | cytosol | 1.1.3.15 | WP_069130004.1 | -
Glyoxylate oxidase | Glyoxylate + H2O + Nicotinamide adenine dinucleotide => 2 H+ + Nicotinamide adenine dinucleotide - reduced + Oxalate | cytosol | - | WP_083750166.1 | -
Glyoxylate dehydrogenase | Glyoxylate + H2O + O2 => H+ + Hydrogen peroxide + Oxalate | cytosol | 1.2.3.5 | WP_069131701.1 | -

Genes: WP_083750166.1, WP_069131701.1, WP_069130004.1

Subsystem: Glyoxylate and dicarboxylate metabolism